# Protein biosynthesis > ribosome biogenesis > small ribosomal subunit (SSU) > SSU proteome > component RPS15

Organism: Brassica oleracea
Source: MapMan bin assignment (PLAZA 5.0)

Genes assigned to this bin (7):
- BolC8t52765H
- BolC2t06352H
- BolC9t53824H
- BolC8t46898H
- BolC5t29025H
- BolC3t12993H
- BolC2t06351H

Identifier: 17.1.3.1.16
Parent bin: Protein biosynthesis > ribosome biogenesis > small ribosomal subunit (SSU) > SSU proteome
